L-arginine biosynthesis in Ferrimonas sediminum

Class: Amino-acid biosynthesis. Proteins placed by automatic annotation (unreviewed entries).

Sub-pathway: N(2)-acetyl-L-ornithine from L-glutamate
Step 2 of 4: acetylglutamate kinase (EC 2.7.2.8). Genes: argB (SAMN04488540_110121, A0A1G8V7K6)
  N-acetyl-L-glutamate + ATP = N-acetyl-L-glutamyl 5-phosphate + ADP [RHEA:14629]
Step 3 of 4: N-acetyl-gamma-glutamyl-phosphate reductase (EC 1.2.1.38). Genes: argC (SAMN04488540_110122, A0A1G8V9M1)
  N-acetyl-L-glutamate 5-semialdehyde + phosphate + NADP(+) = N-acetyl-L-glutamyl 5-phosphate + NADPH + H(+) [RHEA:21588]
Step 4 of 4: acetylornithine transaminase (EC 2.6.1.11). Genes: argD (SAMN04488540_11091, A0A1G8V5X8)
  N(2)-acetyl-L-ornithine + 2-oxoglutarate = N-acetyl-L-glutamate 5-semialdehyde + L-glutamate [RHEA:18049]

Sub-pathway: carbamoyl phosphate from bicarbonate
Step 1 of 1: carbamoyl-phosphate synthase (glutamine-hydrolyzing) (EC 6.3.5.5). Genes: carA (SAMN04488540_10499, A0A1G8PVQ9)
  hydrogencarbonate + L-glutamine + 2 ATP + H2O = carbamoyl phosphate + L-glutamate + 2 ADP + phosphate + 2 H(+) [RHEA:18633]
  L-glutamine + H2O = L-glutamate + NH4(+) [RHEA:15889]
Step 1 of 1: carbamoyl-phosphate synthase (glutamine-hydrolyzing) (EC 6.3.5.5); carbamoyl-phosphate synthase (ammonia) (EC 6.3.4.16). Genes: carB (SAMN04488540_10498, A0A1G8PVH3)
  hydrogencarbonate + L-glutamine + 2 ATP + H2O = carbamoyl phosphate + L-glutamate + 2 ADP + phosphate + 2 H(+) [RHEA:18633]
  hydrogencarbonate + NH4(+) + 2 ATP = carbamoyl phosphate + 2 ADP + phosphate + 2 H(+) [RHEA:18029]

Sub-pathway: L-arginine from L-ornithine and carbamoyl phosphate
Step 2 of 3: argininosuccinate synthase (EC 6.3.4.5). Genes: argG (SAMN04488540_110119, A0A1G8V6T0)
  L-citrulline + L-aspartate + ATP = 2-(N(omega)-L-arginino)succinate + AMP + diphosphate + H(+) [RHEA:10932]
Step 3 of 3: argininosuccinate lyase (EC 4.3.2.1); amino-acid N-acetyltransferase (EC 2.3.1.1). Genes: argH (SAMN04488540_110118, A0A1G8V6M8)
  2-(N(omega)-L-arginino)succinate = fumarate + L-arginine [RHEA:24020]
  L-glutamate + acetyl-CoA = N-acetyl-L-glutamate + CoA + H(+) [RHEA:24292]

Not placed at a step:
Other members. Genes: argR (SAMN04488540_11068, A0A1G8V1G8)
